Proteasomal Pup-dependent pathway in Saccharomonospora amisosensis

Class: Protein degradation. Proteins placed by automatic annotation (unreviewed entries).

Other members. Genes: pup (FHU38_002539, A0A7X5UQA3), prcA (FHU38_002537, A0A7X5UR16), prcB (FHU38_002538, A0A7X5UR40), pafA (FHU38_002535, A0A7X5ZR58)
